Organism: Cohnella xylanilytica. Proteins placed by automatic annotation (unreviewed entries).

Member: pyridoxal 5'-phosphate synthase (glutamine hydrolyzing) (EC 4.3.3.6). Genes: pdxS (H7B90_24040, A0A841U3X9)
  aldehydo-D-ribose 5-phosphate + D-glyceraldehyde 3-phosphate + L-glutamine = pyridoxal 5'-phosphate + L-glutamate + phosphate + 3 H2O + H(+) [RHEA:31507]
Member: pyridoxal 5'-phosphate synthase (glutamine hydrolyzing) (EC 4.3.3.6); glutaminase (EC 3.5.1.2). Genes: pdxT (H7B90_24035, A0A841U5W8)
  aldehydo-D-ribose 5-phosphate + D-glyceraldehyde 3-phosphate + L-glutamine = pyridoxal 5'-phosphate + L-glutamate + phosphate + 3 H2O + H(+) [RHEA:31507]
  L-glutamine + H2O = L-glutamate + NH4(+) [RHEA:15889]

Pathway: pyridoxal 5'-phosphate biosynthesis (cofactor biosynthesis) in Cohnella xylanilytica.
